Organism: Lactuca sativa
Source: MapMan bin assignment (PLAZA 5.0)

Regulatory (1):
Lsat_1_v5_gn_5_23641

Regulatory (2):
Lsat_1_v5_gn_7_17421, Lsat_1_v5_gn_4_60040

Biogenesis GTPase (1):
Lsat_1_v5_gn_9_30741

MapMan bin: Protein biosynthesis > organelle machinery > mitochondrial ribosome > mitochondrial ribosome-associated proteins
Identifier: 17.7.1.3
Parent bin: Protein biosynthesis > organelle machinery > mitochondrial ribosome
Child terms with annotated genes: Protein biosynthesis > organelle machinery > mitochondrial ribosome > mitochondrial ribosome-associated proteins > regulatory protein (PNM1) (1); Protein biosynthesis > organelle machinery > mitochondrial ribosome > mitochondrial ribosome-associated proteins > regulatory protein (PPR336) (2); Protein biosynthesis > organelle machinery > mitochondrial ribosome > mitochondrial ribosome-associated proteins > ribosome biogenesis GTPase (SIN2) (1)
